Pathway: Styrene degradation - Halobaculum roseum
KEGG pathway hre00643
Organism: Halobaculum roseum (Prokaryotes > Archaea > Methanobacteriota > Halobaculum)
The steps and any description are KEGG's general ones. This genome's genes are matched to them by orthology.
Class: Metabolism > Xenobiotics biodegradation and metabolism

[Reactions]
  Acrylonitrile => Acrylamide. Acrylamide <=> Acrylonitrile + H2O (R05379, EC 4.2.1.84). Catalysed by nitrile hydratase subunit alpha: nthA (K6T36_05925); nitrile hydratase subunit beta: nthB (K6T36_05920).
  3-Vinylcatechol => 2-Hydroxy-6-oxoocta-2,4,7-trienoate. 3-Vinylcatechol + Oxygen <=> 2-Hydroxy-6-oxoocta-2,4,7-trienoate (R05404, EC 1.13.11.2). Catalysed by catechol 2,3-dioxygenase: K6T36_00105, K6T36_15510.
  Phenylacetonitrile => 2-Phenylacetamide. Phenylacetonitrile + H2O <=> 2-Phenylacetamide (R07854, EC 4.2.1.84). Catalysed by nitrile hydratase subunit alpha: nthA; nitrile hydratase subunit beta: nthB.
